Protoheme biosynthesis in Thermoflavifilum aggregans

Class: Porphyrin-containing compound metabolism. Proteins placed by automatic annotation (unreviewed entries).

Sub-pathway: protoheme from protoporphyrin-IX
Step 1 of 1: protoporphyrin ferrochelatase (EC 4.98.1.1); coproporphyrin ferrochelatase (EC 4.99.1.9). Genes: hemH (BXY57_1281, A0A2M9CUW8)
  heme b + 2 H(+) = protoporphyrin IX + Fe(2+) [RHEA:22584]
  Fe-coproporphyrin III + 2 H(+) = coproporphyrin III + Fe(2+) [RHEA:49572]

Not placed at a step:
Member: coproporphyrinogen III oxidase (coproporphyrin-forming) (EC 1.3.3.15). Genes: BXY57_0115 (A0A2M9CRI8)
  coproporphyrinogen III + 3 O2 = coproporphyrin III + 3 H2O2 [RHEA:43436]
